A KEGG organism pathway
Organism: Pseudocitrobacter corydidari (Prokaryotes > Bacteria > Enterobacteria > Pseudocitrobacter)
The steps and any description are KEGG's general ones. This genome's genes are matched to them by orthology.

Reaction sequence 1 (genes listed for only part of it):
Step 1: Pyruvate => (R)-2-Methylmalate. Reaction R07399. No gene is listed for this step.
Step 2: (R)-2-Methylmalate <=> 2-Methylmaleate. (R)-2-Methylmalate <=> 2-Methylmaleate + H2O (R03896, EC 4.2.1.35). Catalysed by 3-isopropylmalate/(R)-2-methylmalate dehydratase large subunit: leuC (G163CM_28260); 3-isopropylmalate/(R)-2-methylmalate dehydratase small subunit: leuD1 (G163CM_28270).
Step 3: 2-Methylmaleate <=> D-erythro-3-Methylmalate. 2-Methylmaleate + H2O <=> D-erythro-3-Methylmalate (R03898, EC 4.2.1.35). Catalysed by 3-isopropylmalate/(R)-2-methylmalate dehydratase large subunit: leuC; 3-isopropylmalate/(R)-2-methylmalate dehydratase small subunit: leuD1.
Step 4: D-erythro-3-Methylmalate <=> 2-Oxobutanoate. 2-Oxobutanoate + CO2 + NADH + H+ <=> D-erythro-3-Methylmalate + NAD+ (R00994, EC 1.1.1.85). Catalysed by 3-isopropylmalate dehydrogenase: leuB_2 (G163CM_28250).

Further reactions:
Pyruvate => (S)-2-Acetolactate. (S)-2-Acetolactate + CO2 <=> 2 Pyruvate (R00226, EC 2.2.1.6). Catalysed by acetolactate synthase I/II/III large subunit: ilvI (G163CM_28220), ilvG (G163CM_34410), ilvB_1 (G163CM_35210), ilvB_2 (G163CM_43950); acetolactate synthase I/III small subunit: ilvH (G163CM_28210), ilvN (G163CM_35200); acetolactate synthase II small subunit: ilvM (G163CM_34400).
Itaconate <=> Itaconyl-CoA. ATP + Itaconate + CoA <=> ADP + Orthophosphate + Itaconyl-CoA (R02404, EC 6.2.1.5). Catalysed by succinyl-CoA synthetase alpha subunit: sucD (G163CM_21220); succinyl-CoA synthetase beta subunit: sucC (G163CM_21230).

This pathway is C5-Branched dibasic acid metabolism - Pseudocitrobacter corydidari.
KEGG pathway psgc00660
Class: Metabolism > Carbohydrate metabolism
